A KEGG organism pathway
Organism: Alteromonas ulvae (Prokaryotes > Bacteria > other Gammaproteobacteria > Alteromonas)
The steps and any description are KEGG's general ones. This genome's genes are matched to them by orthology.
Only part of this genome's gene assignments is listed here.

[Reaction sequence 1]
1) L-Tyrosine <=> 3-(4-Hydroxyphenyl)pyruvate. L-Tyrosine + 2-Oxoglutarate <=> 3-(4-Hydroxyphenyl)pyruvate + L-Glutamate (R00734, EC 2.6.1.1, 2.6.1.9). Catalysed by aspartate aminotransferase: ACOJR9_08930; histidinol-phosphate aminotransferase: hisC (ACOJR9_12485), ACOJR9_15710.
2) 3-(4-Hydroxyphenyl)pyruvate => Homogentisate. 3-(4-Hydroxyphenyl)pyruvate + Oxygen <=> Homogentisate + CO2 (R02521, EC 1.13.11.27). Catalysed by 4-hydroxyphenylpyruvate dioxygenase: hppD (ACOJR9_07590).
3) Homogentisate => 4-Maleylacetoacetate. Homogentisate + Oxygen <=> 4-Maleylacetoacetate (R02519, EC 1.13.11.5). Catalysed by homogentisate 1,2-dioxygenase: hmgA (ACOJR9_07595).
4) 4-Maleylacetoacetate <=> 4-Fumarylacetoacetate (R03181, EC 5.2.1.2). Catalysed by maleylacetoacetate isomerase: maiA (ACOJR9_05430).
5) 4-Fumarylacetoacetate => Acetoacetate + Fumarate. Acetoacetate + Fumarate <=> 4-Fumarylacetoacetate + H2O (R01364, EC 3.7.1.2). Catalysed by fumarylacetoacetate (FAA) hydrolase: ACOJR9_05425.

[Further reactions]
Succinate semialdehyde => Succinate. Succinate semialdehyde + NAD+ + H2O <=> Succinate + NADH + H+ (R00713, EC 1.2.1.16). Catalysed by succinate-semialdehyde dehydrogenase / glutarate-semialdehyde dehydrogenase: ACOJR9_18340.
Succinate semialdehyde => Succinate. Succinate semialdehyde + NADP+ + H2O <=> Succinate + NADPH + H+ (R00714, EC 1.2.1.16, 1.2.1.79). Catalysed by succinate-semialdehyde dehydrogenase / glutarate-semialdehyde dehydrogenase: ACOJR9_18340.
3,4-Dihydroxyphenylethyleneglycol <=> 3,4-Dihydroxymandelaldehyde. 3,4-Dihydroxyphenylethyleneglycol + NAD+ <=> 3,4-Dihydroxymandelaldehyde + NADH + H+ (R04880, EC 1.1.1.1). Catalysed by S-(hydroxymethyl)glutathione dehydrogenase / alcohol dehydrogenase: ACOJR9_14885; alcohol dehydrogenase, propanol-preferring: ACOJR9_10920.

The pathway described above: Tyrosine metabolism - Alteromonas ulvae
KEGG pathway auv00350
Class: Metabolism > Amino acid metabolism
